A KEGG organism pathway
Organism: Nocardiopsis sp. LDBS0036 (Prokaryotes > Bacteria > Actinomycetota > Nocardiopsis)
Derived from the reference map by orthology, which does not show that the pathway is active here.
Only part of this genome's gene assignments is listed here.

## Reactions
- Cyclohexanone => epsilon-Caprolactone. Cyclohexanone + Oxygen + NADPH + H+ <=> epsilon-Caprolactone + NADP+ + H2O (R02231, EC 1.14.13.22). Catalysed by cyclohexanone monooxygenase: UIS43_20770.
- Adipate semialdehyde => Adipate. Adipate semialdehyde + NADP+ + H2O <=> Adipate + NADPH + H+ (R05099, EC 1.2.1.4). Catalysed by NADP-dependent aldehyde dehydrogenase: UIS43_18825.
- 5-Carboxy-2-pentenoyl-CoA => (3S)-3-Hydroxyadipyl-CoA. 5-Carboxy-2-pentenoyl-CoA + H2O <=> (3S)-3-Hydroxyadipyl-CoA (R06942, EC 4.2.1.17). Catalysed by enoyl-CoA hydratase: UIS43_22830.

Name of this pathway: Caprolactam degradation - Nocardiopsis sp. LDBS0036
KEGG pathway nocb00930
Class: Metabolism > Xenobiotics biodegradation and metabolism
